Organism: Micromonas commoda
Source: MapMan bin assignment (PLAZA 5.0)

Genes assigned to this bin (1):
- MCO01G208

MapMan bin: RNA processing > organelle machinery > post-transcriptional gene expression regulation > plastidial transcript stability factor (HCF107)
Identifier: 16.11.5.5
Parent bin: RNA processing > organelle machinery > post-transcriptional gene expression regulation
